A KEGG organism pathway
Organism: Lemur catta (Ring-tailed lemur) (Eukaryotes > Animals > Mammals > Primates)
The steps and any description are KEGG's general ones. This genome's genes are matched to them by orthology.

Reaction sequence 1
1) sn-Glycerol 3-phosphate => 1-Acyl-sn-glycerol 3-phosphate. sn-Glycerol 3-phosphate + Acyl-CoA <=> 1-Acyl-sn-glycerol 3-phosphate + CoA (R00851, EC 2.3.1.15). Catalysed by glycerol-3-phosphate O-acyltransferase 1/2: GPAT2 (123637460), GPAM (123649871); glycerol-3-phosphate O-acyltransferase 3/4: GPAT4 (123626618), GPAT3 (123627237).
2) 1-Acyl-sn-glycerol 3-phosphate => Phosphatidate. Phosphatidate + CoA <=> 1-Acyl-sn-glycerol 3-phosphate + Acyl-CoA (R02241, EC 2.3.1.51). Catalysed by lysophosphatidate acyltransferase: AGPAT1 (123631779), AGPAT2 (123646686); lysocardiolipin and lysophospholipid acyltransferase: LCLAT1 (123636767); lysophospholipid acyltransferase 1/2: MBOAT2 (123636578), MBOAT1 (123638324); lysophosphatidic acid acyltransferase / lysophosphatidylinositol acyltransferase: AGPAT3 (123630795), AGPAT4 (123633440); lysophosphatidiate acyltransferase: AGPAT5 (123626570).
3) Phosphatidate => 1,2-Diacyl-sn-glycerol. Phosphatidate + H2O <=> 1,2-Diacyl-sn-glycerol + Orthophosphate (R02239, EC 3.1.3.4). Catalysed by phospholipid phosphatase: PLPP2 (123632009), PLPP3 (123635600), PLPP1 (123647983); phosphatidate phosphatase LPIN: LPIN2 (123621569), LPIN3 (123622278), LPIN1 (123636602); diacylglycerol diphosphate phosphatase / phosphatidate phosphatase: PLPP5 (123626675), PLPP4 (123649626).
4) 1,2-Diacyl-sn-glycerol => Triacylglycerol. Triacylglycerol + CoA <=> 1,2-Diacyl-sn-glycerol + Acyl-CoA (R02251, EC 2.3.1.20). Catalysed by diacylglycerol O-acyltransferase 1: DGAT1 (123644864); diacylglycerol O-acyltransferase 2: DGAT2 (123641013); 2-acylglycerol O-acyltransferase 3: MOGAT3 (123631659).

Reaction sequence 2
1) Triacylglycerol => 1,2-Diacyl-sn-glycerol. Triacylglycerol + H2O <=> 1,2-Diacyl-sn-glycerol + Fatty acid (R02250, EC 3.1.1.3). Catalysed by bile salt-stimulated lipase: CEL (123646558); patatin-like phospholipase domain-containing protein 3: PNPLA3 (123639236); pancreatic triacylglycerol lipase: 123650235; pancreatic lipase-related protein 1: PNLIPRP1 (123650234); pancreatic lipase-related protein 2: 123650233; pancreatic lipase-related protein 3: PNLIPRP3 (123649717); gastric triacylglycerol lipase: LIPF (123650406); patatin-like phospholipase domain-containing protein 2: PNPLA2 (123642954); hepatic triacylglycerol lipase: LIPC (123623242); endothelial lipase: LIPG (123621940).
2) 1,2-Diacyl-sn-glycerol => 1-Acylglycerol. 1,2-Diacyl-sn-glycerol + H2O <=> 1-Acylglycerol + Fatty acid (R02687, EC 3.1.1.3). Catalysed by bile salt-stimulated lipase: CEL; patatin-like phospholipase domain-containing protein 3: PNPLA3; pancreatic triacylglycerol lipase: 123650235; pancreatic lipase-related protein 1: PNLIPRP1; pancreatic lipase-related protein 2: 123650233; pancreatic lipase-related protein 3: PNLIPRP3; gastric triacylglycerol lipase: LIPF; patatin-like phospholipase domain-containing protein 2: PNPLA2; hepatic triacylglycerol lipase: LIPC; endothelial lipase: LIPG.
3) 1-Acylglycerol => Glycerol. 1-Acylglycerol + H2O <=> Glycerol + Fatty acid (R01351, EC 3.1.1.23). Catalysed by acylglycerol lipase: MGLL (123625728); abhydrolase domain-containing protein 16A: ABHD16A (123631738).

Further reactions
* Glycerol => sn-Glycerol 3-phosphate. ATP + Glycerol <=> ADP + sn-Glycerol 3-phosphate (R00847, EC 2.7.1.30). Catalysed by glycerol kinase: GK2 (123627367).
* 1-Acylglycerol => 1-Acyl-sn-glycerol 3-phosphate. ATP + 1-Acylglycerol <=> ADP + 1-Acyl-sn-glycerol 3-phosphate (R02757, EC 2.7.1.94). Catalysed by acylglycerol kinase: AGK (123647690).
* 1-Acylglycerol => 1,2-Diacyl-sn-glycerol. Acyl-CoA + 1-Acylglycerol <=> CoA + 1,2-Diacyl-sn-glycerol (R03755, EC 2.3.1.22). Catalysed by 2-acylglycerol O-acyltransferase 3: MOGAT3; 2-acylglycerol O-acyltransferase 2: MOGAT2 (123641015); 2-acylglycerol O-acyltransferase 1: MOGAT1 (123643376); DGAT1/2-independent enzyme synthesizing storage lipids: TMEM68 (123644613).
* 1,2-Diacyl-sn-glycerol => Phosphatidate. ATP + 1,2-Diacyl-sn-glycerol <=> ADP + Phosphatidate (R02240, EC 2.7.1.107). Catalysed by diacylglycerol kinase (ATP): DGKE (123620453), DGKQ (123622154), DGKK (123628621), DGKG (123630357), DGKA (123639674), DGKZ (123642647), DGKD (123643823), DGKI (123647676), DGKB (123647693), DGKH (123648898).
* Triacylglycerol => Fatty acid + 1,2-Diacyl-sn-glycerol. Glycerol + Fatty acid <=> Triacylglycerol (R01350, EC 3.1.1.34). Catalysed by lipoprotein lipase: LPL (123626511).
* 1-Acylglycerol => 1,2-Diacyl-sn-glycerol. 2,3-Dehydroacyl-CoA + 1-Acylglycerol <=> CoA + 1,2-Diacyl-sn-glycerol (R03756, EC 2.3.1.22). Catalysed by 2-acylglycerol O-acyltransferase 3: MOGAT3; 2-acylglycerol O-acyltransferase 2: MOGAT2; 2-acylglycerol O-acyltransferase 1: MOGAT1; DGAT1/2-independent enzyme synthesizing storage lipids: TMEM68.
* Glycerone => Glycerone phosphate. ATP + Glycerone <=> ADP + Glycerone phosphate (R01011, EC 2.7.1.29). Catalysed by triose/dihydroxyacetone kinase / FAD-AMP lyase (cyclizing): TKFC (123641252).
* Glycerol <=> D-Glyceraldehyde. Glycerol + NAD+ <=> D-Glyceraldehyde + NADH + H+ (R01036, EC 1.1.1.21). Catalysed by aldehyde reductase: 123625751, 123647301, 123647621.
* D-Glyceraldehyde <=> D-Glycerate. D-Glyceraldehyde + NAD+ + H2O <=> D-Glycerate + NADH + H+ (R01752, EC 1.2.1.3). Catalysed by aldehyde dehydrogenase (NAD+): ALDH2 (123626041), ALDH1B1 (123645957), ALDH3A2 (123650578); aldehyde dehydrogenase family 9 member A1: ALDH9A1 (123634927); aldehyde dehydrogenase family 7 member A1: ALDH7A1 (123648287).
* D-Glycerate => 2-Phospho-D-glycerate. D-Glycerate + ATP <=> 2-Phospho-D-glycerate + ADP (R08572, EC 2.7.1.165). Catalysed by glycerate 2-kinase: GLYCTK (123623197).
* Glycerol <=> D-Glyceraldehyde. Glycerol + NADP+ <=> D-Glyceraldehyde + NADPH + H+ (R01041, EC 1.1.1.2, 1.1.1.21). Catalysed by alcohol dehydrogenase (NADP+): AKR1A1 (123634201); aldehyde reductase: 123625751, 123647301, 123647621.

Compounds on the reference map, across all species
UDP-glucose; Acyl-CoA; sn-Glycerol 3-phosphate; D-Glucose 1-phosphate; Glycerone phosphate; Glycerol; Fatty acid; Acyl-[acyl-carrier protein]; Glycerone; 3-Phospho-D-glycerate; D-Glycerate; Phosphatidate; Triacylglycerol; D-Glyceraldehyde; 2-Phospho-D-glycerate; 1,2-Diacyl-sn-glycerol; 1-Acyl-sn-glycerol 3-phosphate; 3-Hydroxypropanal; 1-Acylglycerol; Acyl phosphate; Propane-1,3-diol; 1,2-Diacyl-3-beta-D-galactosyl-sn-glycerol; 3-D-Glucosyl-1,2-diacylglycerol; 2-Acyl-3-O-(beta-D-galactosyl)-sn-glycerol; 1,2-Diacyl-3-[3-(alpha-D-N-acetylneuraminyl)-beta-D-galactosyl]-sn-glycerol; 3-beta-D-Galactosyl-sn-glycerol; Digalactosyl-diacylglycerol; Acyl1-monogalactosyl-diacylglycerol; Diglucosyldiacylglycerol; Glycerophosphoglycoglycerolipid; Lipoteichoic acid; 1,2-Diacyl-3-alpha-D-glucosyl-sn-glycerol; alpha-Kojibiosyldiacylglycerol; UDP-6-sulfoquinovose; Sulfoquinovosyldiacylglycerol; Glycerophosphoglycoglycerolipid; Lipoteichoic acid; 1,2-Diacyl-3-O-[beta-D-galactosyl-(1->6)-beta-D-galactosyl]-sn-glycerol

Name of this pathway: Glycerolipid metabolism - Lemur catta (Ring-tailed lemur)
KEGG pathway lcat00561
Class: Metabolism > Lipid metabolism

Modules complete in this genome
* Acylglycerol degradation (M00098)
* Triacylglycerol biosynthesis (M00089)

Related pathways
* Glycolysis / Gluconeogenesis; Fatty acid degradation; Glycerophospholipid metabolism
